Protein homeostasis > ubiquitin-proteasome system > ubiquitin-fold protein conjugation > RUB/NEDD8 conjugation (neddylation) > RUB activating E1 heterodimer > small component AXR1/AXL
Aquilegia oxysepala, MapMan bin assignment (PLAZA 5.0)

Identifier: 19.2.2.3.2.2
Parent bin: Protein homeostasis > ubiquitin-proteasome system > ubiquitin-fold protein conjugation > RUB/NEDD8 conjugation (neddylation) > RUB activating E1 heterodimer

Genes assigned to this bin (2):
- Aqoxy1G02139
- Aqoxy2G04140
